CTP biosynthesis via de novo pathway in Aspergillus candidus

Class: Pyrimidine metabolism. Proteins placed by automatic annotation (unreviewed entries).

Sub-pathway: CTP from UDP
Step 2 of 2: CTP synthase (glutamine hydrolyzing) (EC 6.3.4.2). Genes: BDW47DRAFT_104597 (A0A2I2FDE0)
  UTP + L-glutamine + ATP + H2O = CTP + L-glutamate + ADP + phosphate + 2 H(+) [RHEA:26426]
